Fatty acid degradation - Schistosoma mansoni
KEGG pathway smm00071
Organism: Schistosoma mansoni (Eukaryotes > Animals > other Protostomes > Flatworms)
Genes are placed on KEGG's reference pathway by orthology. The organism may not use every step.
Class: Metabolism > Lipid metabolism

Reactions:
* 3-Oxohexanoyl-CoA <=> Butanoyl-CoA + Acetyl-CoA. Acetyl-CoA + Butanoyl-CoA <=> CoA + 3-Oxohexanoyl-CoA (R01177, EC 2.3.1.9). Catalysed by acetyl-CoA C-acetyltransferase: Smp_197330.
* Acetoacetyl-CoA <=> Acetyl-CoA. 2 Acetyl-CoA <=> CoA + Acetoacetyl-CoA (R00238, EC 2.3.1.9). Catalysed by acetyl-CoA C-acetyltransferase: Smp_197330.
* Hexadecanoic acid <=> Palmitoyl-CoA. ATP + Hexadecanoic acid + CoA <=> AMP + Palmitoyl-CoA + Diphosphate (R01280, EC 6.2.1.3). Catalysed by long-chain-fatty-acid---CoA ligase: Smp_138660, Smp_103160.1, Smp_125560, Smp_175090.1, Smp_209040, Smp_165850, Smp_198870.
* Primary alcohol <=> Aldehyde. Primary alcohol + NAD+ <=> Aldehyde + NADH + H+ (R00623, EC 1.1.1.1). Catalysed by S-(hydroxymethyl)glutathione dehydrogenase / alcohol dehydrogenase: Smp_044440.
* Aldehyde <=> Fatty acid. Aldehyde + NAD+ + H2O <=> Fatty acid + NADH + H+ (R00631, EC 1.2.1.3). Catalysed by aldehyde dehydrogenase (NAD+): Smp_050390, Smp_022960, Smp_172730; aldehyde dehydrogenase family 9 member A1: Smp_210440.

Modules complete in this genome:
* beta-Oxidation, acyl-CoA synthesis (M00086)
